Clusters of the STRING functional association network
Organism: Populus trichocarpa
Each line gives the genes, then the name.

A0A2K1XQB7, A0A2K1XTH4, A0A2K1XVZ3, A9PHR2_POPTR, B9GND1_POPTR, B9GQQ5_POPTR, B9GRQ4_POPTR, B9HKR7_POPTR, B9HSG4_POPTR, U5FR69_POPTR -> CMP kinase activity, and dCTP pyrophosphatase 1
A0A2K1XTH4, A9PHR2_POPTR, B9GND1_POPTR, B9GQQ5_POPTR, U5FR69_POPTR -> UMP-CMP kinase, and dCTP pyrophosphatase 1
POPTR_T159100, A0A2K1WS88, A0A2K1X177, A0A2K1Y064, A0A2K1Y3G7, A0A2K1YLA1, A0A2K1YTG3, A0A2K1ZFL2, A0A2K1ZK84, A0A2K1ZRZ4, A0A2K1ZYF4, A0A2K1ZYX6, A0A2K2ACT4, A0A2K2B0N1, A0A2K2BEF4, A0A2K2BF35, A0A2K2BJI0, A0A2K2BT44, A0A2K2C6G7, A0A3N7EZM9, A0A3N7FE49, A0A3N7FM63, A0A3N7FW31, A0A3N7GA42, A0A3N7HZT9, A9PB35_POPTR, A9PD51_POPTR, A9PFF5_POPTR, A9PFH3_POPTR, B9GES8_POPTR, B9GKH9_POPTR, B9GWI4_POPTR, B9H7K1_POPTR, B9H8W4_POPTR, B9HGA8_POPTR, B9HGC2_POPTR, B9HIX1_POPTR, B9HJW8_POPTR, B9HV66_POPTR, B9HWJ8_POPTR, B9I794_POPTR, B9I8I4_POPTR, B9IFW7_POPTR, B9IJL7_POPTR, B9IQ22_POPTR, B9IQB1_POPTR, B9MZH3_POPTR, B9N3A8_POPTR, U5FFX4_POPTR, U5FG99_POPTR, U7E295_POPTR -> Mixed, incl. Riboflavin metabolic process, and Nucleoside catabolic process
A0A2K1X177, A0A2K1Y064, A0A2K1Y3G7, A0A2K1YLA1, A0A2K1YTG3, A0A2K1ZFL2, A0A2K1ZK84, A0A2K1ZYF4, A0A2K1ZYX6, A0A2K2BEF4, A0A2K2BT44, A0A3N7EZM9, A0A3N7FW31, A0A3N7GA42, A9PB35_POPTR, A9PFF5_POPTR, A9PFH3_POPTR, B9H8W4_POPTR, B9HGC2_POPTR, B9HIX1_POPTR, B9HJW8_POPTR, B9HV66_POPTR, B9HWJ8_POPTR, B9I794_POPTR, B9IFW7_POPTR, B9IJL7_POPTR, B9IQB1_POPTR, B9MZH3_POPTR, B9N3A8_POPTR, U5FFX4_POPTR, U7E295_POPTR -> Nucleoside catabolic process, and Nucleotide catabolic process
A0A2K1Y064, A0A2K1Y3G7, A0A2K1YLA1, A0A2K1ZK84, A0A2K1ZYF4, A0A2K1ZYX6, A0A2K2BEF4, A0A2K2BT44, A9PB35_POPTR, B9H8W4_POPTR, B9HGC2_POPTR, B9IFW7_POPTR, B9IJL7_POPTR, B9IQB1_POPTR, B9MZH3_POPTR, B9N3A8_POPTR, U5FFX4_POPTR, U7E295_POPTR -> Nucleoside catabolic process, and Uracil phosphoribosyltransferase
A0A2K1Y3G7, A0A2K1YLA1, A0A2K1ZK84, A0A2K1ZYF4, A0A2K1ZYX6, A9PB35_POPTR, B9H8W4_POPTR, B9IJL7_POPTR, B9IQB1_POPTR, B9MZH3_POPTR, U5FFX4_POPTR, U7E295_POPTR -> Nucleoside catabolic process, and Uracil phosphoribosyltransferase
A9PEY2_POPTR, B9GP17_POPTR, B9I6U1_POPTR, B9IE66_POPTR, U5FT04_POPTR -> Organellar small ribosomal subunit
A0A2K1YLA1, A0A2K1ZYX6, B9H8W4_POPTR, B9IJL7_POPTR, U5FFX4_POPTR -> Cytidine deamination, and Uracil phosphoribosyltransferase
A0A2K1Y3G7, A0A2K1ZYF4, A9PB35_POPTR, B9IQB1_POPTR, U7E295_POPTR -> Adenosine deaminase activity
A0A2K1Y064, A0A2K2BEF4, A0A2K2BT44, B9HGC2_POPTR, B9IFW7_POPTR, B9N3A8_POPTR -> Mixed, incl. Purine nucleosidase activity, and Guanine phosphoribosyltransferase activity
A0A2K1X177, A0A2K1ZFL2, A0A3N7FW31, A0A3N7GA42, A9PFF5_POPTR, A9PFH3_POPTR, B9HIX1_POPTR, B9HJW8_POPTR, B9HV66_POPTR, B9HWJ8_POPTR, B9I794_POPTR -> Pyrimidine 5-nucleotidase, and CBS domain-containing protein CBSX3, CBS domain
A0A2K1ZFL2, A0A3N7FW31, A9PFF5_POPTR, A9PFH3_POPTR, B9HIX1_POPTR, B9HWJ8_POPTR -> Dihydroneopterin triphosphate pyrophosphohydrolase activity, and Pyrimidine catabolism
POPTR_T159100, A0A2K1WS88, A0A2K1ZRZ4, A0A2K2ACT4, A0A2K2B0N1, A0A2K2BF35, A0A2K2BJI0, A0A2K2C6G7, A0A3N7FE49, A0A3N7FM63, A0A3N7HZT9, A9PD51_POPTR, B9GES8_POPTR, B9GKH9_POPTR, B9GWI4_POPTR, B9H7K1_POPTR, B9HGA8_POPTR, B9I8I4_POPTR, B9IQ22_POPTR, U5FG99_POPTR -> Riboflavin metabolic process
A0A2K1WS88, A0A2K1ZRZ4, A0A2K2ACT4, A0A2K2BF35, A0A2K2BJI0, A0A2K2C6G7, A0A3N7HZT9, A9PD51_POPTR, B9GES8_POPTR, B9H7K1_POPTR, B9HGA8_POPTR, B9I8I4_POPTR, B9IQ22_POPTR, U5FG99_POPTR -> Riboflavin metabolic process
A0A2K1WS88, A0A2K2BF35, A9PD51_POPTR, B9H7K1_POPTR, B9HGA8_POPTR, U5FG99_POPTR -> Lumazine synthase, and Riboflavin kinase
A0A2K2BJI0, A0A2K2C6G7, A0A3N7HZT9, B9GES8_POPTR, B9I8I4_POPTR, B9IQ22_POPTR -> Riboflavin biosynthesis protein RibD, and Riboflavin biosynthesis protein RibBA
A0A2K1X505, A0A2K1XF53, A0A2K1XKB1, A0A2K1YAG0, A0A2K1YB90, A0A2K1YBK4, A0A2K1YGL7, A0A2K1YRI2, A0A2K1YSK7, A0A2K1Z3A4, A0A2K1Z514, A0A2K1ZG75, A0A2K1ZHD2, A0A2K1ZU55, A0A2K2A0U5, A0A2K2APQ3, A0A2K2B3L6, A0A2K2BNI6, A0A2K2BRD9, A0A2K2BYI3, A0A2K2C4I9, A0A2K2C4J1, A0A2K2C905, A0A3N7EHQ1, A0A3N7EHS1, A0A3N7F6S7, A0A3N7F732, A0A3N7FE20, A0A3N7FIN2, A0A3N7FT81, A0A3N7HH80, A9PGD8_POPTR, B9GFY7_POPTR, B9GI70_POPTR, B9H2G7_POPTR, B9H5P7_POPTR, B9HEB2_POPTR, B9HHD3_POPTR, B9HNI7_POPTR, B9HQT7_POPTR, B9HUC9_POPTR, B9IAD7_POPTR, B9IEN1_POPTR, B9MXZ3_POPTR, B9MYJ5_POPTR, B9N381_POPTR, U5FU13_POPTR, U5GLA8_POPTR -> Mixed, incl. Permease family, and Nucleobase catabolic process
A0A2K1X505, A0A2K1YAG0, A0A2K1YBK4, A0A2K1YGL7, A0A2K1YRI2, A0A2K1YSK7, A0A2K1Z3A4, A0A2K1Z514, A0A2K1ZG75, A0A2K1ZHD2, A0A2K1ZU55, A0A2K2APQ3, A0A2K2B3L6, A0A2K2BNI6, A0A2K2BRD9, A0A2K2BYI3, A0A2K2C4I9, A0A2K2C4J1, A0A2K2C905, A0A3N7EHQ1, A0A3N7EHS1, A0A3N7F6S7, A0A3N7F732, A0A3N7FE20, A0A3N7FIN2, A0A3N7FT81, A0A3N7HH80, A9PGD8_POPTR, B9GFY7_POPTR, B9GI70_POPTR, B9H2G7_POPTR, B9H5P7_POPTR, B9HEB2_POPTR, B9HHD3_POPTR, B9HNI7_POPTR, B9HUC9_POPTR, B9IAD7_POPTR, B9IEN1_POPTR, B9MXZ3_POPTR, B9N381_POPTR, U5GLA8_POPTR -> Nucleobase metabolic process, and Permease family
A0A2K1X505, A0A2K1YAG0, A0A2K1YBK4, A0A2K1YGL7, A0A2K1YRI2, A0A2K1YSK7, A0A2K1Z514, A0A2K1ZG75, A0A2K1ZHD2, A0A2K1ZU55, A0A2K2BRD9, A0A2K2C4I9, A0A2K2C4J1, A0A2K2C905, A0A3N7F6S7, A0A3N7F732, A0A3N7FIN2, A0A3N7FT81, A0A3N7HH80, B9GFY7_POPTR, B9GI70_POPTR, B9H2G7_POPTR, B9H5P7_POPTR, B9HEB2_POPTR, B9HHD3_POPTR, B9HNI7_POPTR, B9IAD7_POPTR, B9IEN1_POPTR, B9MXZ3_POPTR, B9N381_POPTR, U5GLA8_POPTR -> Mixed, incl. De novo UMP biosynthetic process, and Permease family
A0A2K1X505, A0A2K1YAG0, A0A2K1YBK4, A0A2K1YGL7, A0A2K1YSK7, A0A2K1ZG75, A0A2K1ZHD2, A0A2K1ZU55, A0A2K2BRD9, A0A2K2C4I9, A0A2K2C4J1, A0A2K2C905, A0A3N7F6S7, A0A3N7F732, A0A3N7FIN2, A0A3N7FT81, B9GFY7_POPTR, B9GI70_POPTR, B9H5P7_POPTR, B9HEB2_POPTR, B9HHD3_POPTR, B9HNI7_POPTR, B9IAD7_POPTR, B9MXZ3_POPTR, B9N381_POPTR, U5GLA8_POPTR -> Mixed, incl. De novo UMP biosynthetic process, and Uracil catabolic process
A0A2K1X505, A0A2K1YBK4, A0A2K1ZG75, A0A2K1ZU55, A0A2K2BRD9, A0A2K2C4I9, A0A2K2C4J1, A0A2K2C905, A0A3N7F6S7, A0A3N7F732, A0A3N7FIN2, A0A3N7FT81, B9GFY7_POPTR, B9GI70_POPTR, B9H5P7_POPTR, B9HEB2_POPTR, B9HHD3_POPTR, B9HNI7_POPTR, B9IAD7_POPTR, B9MXZ3_POPTR, B9N381_POPTR -> De novo UMP biosynthetic process, and Uracil catabolic process
A0A2K1X505, A0A2K1YBK4, A0A2K1ZG75, A0A2K1ZU55, A0A2K2BRD9, A0A2K2C4J1, A0A2K2C905, A0A3N7F6S7, A0A3N7F732, A0A3N7FIN2, A0A3N7FT81, B9GI70_POPTR, B9H5P7_POPTR, B9HHD3_POPTR, B9IAD7_POPTR, B9MXZ3_POPTR -> De novo UMP biosynthetic process, and Protein transport protein Got1
A0A2K1YBK4, A0A2K1ZU55, A0A2K2BRD9, A0A2K2C4J1, A0A2K2C905, A0A3N7FT81, B9GI70_POPTR, B9H5P7_POPTR, B9HHD3_POPTR, B9IAD7_POPTR -> De novo UMP biosynthetic process, and Protein transport protein Got1
A0A2K1YBK4, A0A2K2C4J1, A0A3N7FT81, B9GI70_POPTR, B9IAD7_POPTR -> Uracil catabolic process, and Sucrase/ferredoxin-like
A0A2K1ZU55, A0A2K2BRD9, A0A2K2C905, B9H5P7_POPTR, B9HHD3_POPTR -> De novo UMP biosynthetic process
A0A2K1X505, A0A3N7F6S7, A0A3N7F732, A0A3N7FIN2, B9MXZ3_POPTR -> Dihydroorotate dehydrogenase activity, and Dihydroorotase activity
A0A3N7HGI2, A9PCE7_POPTR, B9I2D8_POPTR, B9I465_POPTR, B9N881_POPTR -> Mixed, incl. Ribosomal protein S14, conserved site, and Ribosomal protein S9, bacterial/plastid
A0A2K2APQ3, A0A2K2B3L6, A0A2K2BYI3, A0A3N7EHS1, B9HUC9_POPTR -> Allantoin catabolic process
A0A2K1XF53, A0A2K1YB90, A0A2K2A0U5, B9HQT7_POPTR, B9MYJ5_POPTR -> Guanine transport
A0A2K1WRX5, A0A2K1WTV3, A0A2K1WWE0, A0A2K1WXH6, A0A2K1WXU5, A0A2K1WYA6, A0A2K1X2A9, A0A2K1XCM0, A0A2K1XEF6, A0A2K1Y4R4, A0A2K1YQC0, A0A2K1ZYS1, A0A2K2A316, A0A2K2A3J8, A0A2K2AD76, A0A2K2B3E2, A0A2K2B5U6, A0A2K2BLU3, A0A2K2CB23, A0A3N7F3N5, A0A3N7F9M1, A0A3N7FKZ3, A0A3N7FXK7, A0A3N7G2Q2, A0A3N7HU25, A9P9X5_POPTR, A9PBA7_POPTR, B9GKQ4_POPTR, B9GKV5_POPTR, B9GMG4_POPTR, B9GMQ0_POPTR, B9GNI1_POPTR, B9GTE4_POPTR, B9GW27_POPTR, B9GZC4_POPTR, B9H5E2_POPTR, B9HC23_POPTR, B9HCM6_POPTR, B9HFM8_POPTR, B9HIM9_POPTR, B9HP02_POPTR, B9HX29_POPTR, POPTR_T030600, B9HXS9_POPTR, B9I0B5_POPTR, B9IA36_POPTR, B9IJ37_POPTR, B9INK1_POPTR, B9MSX7_POPTR, B9MV01_POPTR, B9N038_POPTR, U5FL22_POPTR, U5FMI8_POPTR, U5G2G4_POPTR, U5GSR3_POPTR, U5GTV8_POPTR, U7E0K7_POPTR, U7E0X6_POPTR -> Mixed, incl. Fatty acid beta-oxidation, and Beta oxidation of butanoyl-CoA to acetyl-CoA
A0A2K1WRX5, A0A2K1WTV3, A0A2K1WWE0, A0A2K1WXH6, A0A2K1WXU5, A0A2K1WYA6, A0A2K1XCM0, A0A2K1XEF6, A0A2K1Y4R4, A0A2K1ZYS1, A0A2K2A316, A0A2K2AD76, A0A2K2B3E2, A0A2K2B5U6, A0A2K2BLU3, A0A2K2CB23, A0A3N7F3N5, A0A3N7F9M1, A0A3N7FKZ3, A0A3N7FXK7, A0A3N7G2Q2, A0A3N7HU25, A9P9X5_POPTR, A9PBA7_POPTR, B9GKQ4_POPTR, B9GKV5_POPTR, B9GMG4_POPTR, B9GMQ0_POPTR, B9GNI1_POPTR, B9GTE4_POPTR, B9GZC4_POPTR, B9H5E2_POPTR, B9HC23_POPTR, B9HFM8_POPTR, B9HIM9_POPTR, B9HX29_POPTR, POPTR_T030600, B9HXS9_POPTR, B9IA36_POPTR, B9MSX7_POPTR, B9MV01_POPTR, B9N038_POPTR, U5GSR3_POPTR, U5GTV8_POPTR, U7E0K7_POPTR, U7E0X6_POPTR -> Fatty acid beta-oxidation, and Enoyl-CoA hydratase/isomerase domain
A0A2K1WRX5, A0A2K1WWE0, A0A2K1WXH6, A0A2K1WXU5, A0A2K1XCM0, A0A2K1XEF6, A0A2K1Y4R4, A0A2K2A316, A0A2K2AD76, A0A2K2B3E2, A0A2K2B5U6, A0A2K2BLU3, A0A2K2CB23, A0A3N7F3N5, A0A3N7F9M1, A0A3N7FKZ3, A0A3N7FXK7, A0A3N7G2Q2, A0A3N7HU25, A9P9X5_POPTR, A9PBA7_POPTR, B9GKQ4_POPTR, B9GMG4_POPTR, B9GMQ0_POPTR, B9GTE4_POPTR, B9GZC4_POPTR, B9H5E2_POPTR, B9HC23_POPTR, B9HFM8_POPTR, B9HIM9_POPTR, B9HX29_POPTR, POPTR_T030600, B9HXS9_POPTR, B9IA36_POPTR, B9MSX7_POPTR, B9MV01_POPTR, B9N038_POPTR, U5GSR3_POPTR, U5GTV8_POPTR, U7E0K7_POPTR, U7E0X6_POPTR -> Fatty acid beta-oxidation, and Enoyl-CoA hydratase/isomerase domain
A0A2K1WRX5, A0A2K1WWE0, A0A2K1WXH6, A0A2K1WXU5, A0A2K1XCM0, A0A2K1XEF6, A0A2K1Y4R4, A0A2K2AD76, A0A2K2B3E2, A0A2K2B5U6, A0A2K2BLU3, A0A2K2CB23, A0A3N7F3N5, A0A3N7F9M1, A0A3N7FKZ3, A0A3N7G2Q2, A0A3N7HU25, A9P9X5_POPTR, B9GKQ4_POPTR, B9GMG4_POPTR, B9GTE4_POPTR, B9HC23_POPTR, B9HFM8_POPTR, B9HIM9_POPTR, B9HX29_POPTR, POPTR_T030600, B9HXS9_POPTR, B9IA36_POPTR, B9MSX7_POPTR, B9MV01_POPTR, B9N038_POPTR, U5GSR3_POPTR, U5GTV8_POPTR, U7E0K7_POPTR, U7E0X6_POPTR -> Fatty acid beta-oxidation, and hydroxymethylglutaryl-CoA synthase activity
A0A2K1WRX5, A0A2K1WXU5, A0A2K1XEF6, A0A2K1Y4R4, A0A2K2AD76, A0A2K2B3E2, A0A2K2B5U6, A0A2K2BLU3, A0A2K2CB23, A0A3N7F3N5, A0A3N7F9M1, A0A3N7FKZ3, A0A3N7G2Q2, A0A3N7HU25, A9P9X5_POPTR, B9GKQ4_POPTR, B9GMG4_POPTR, B9GTE4_POPTR, B9HC23_POPTR, B9HFM8_POPTR, B9HIM9_POPTR, B9HX29_POPTR, POPTR_T030600, B9HXS9_POPTR, B9IA36_POPTR, B9N038_POPTR, U5GSR3_POPTR, U5GTV8_POPTR -> Fatty acid beta-oxidation
A0A2K1WRX5, A0A2K1WXU5, A0A2K1XEF6, A0A2K2AD76, A0A2K2B3E2, A0A2K2B5U6, A0A3N7F3N5, A0A3N7FKZ3, A0A3N7G2Q2, B9GKQ4_POPTR, B9GMG4_POPTR, B9GTE4_POPTR, B9HC23_POPTR, B9HFM8_POPTR, B9HIM9_POPTR, B9HX29_POPTR, POPTR_T030600, B9HXS9_POPTR, B9IA36_POPTR, B9N038_POPTR, U5GSR3_POPTR, U5GTV8_POPTR -> Acyl-CoA dehydrogenase, middle domain, and Thiolase
A0A2K1WRX5, A0A2K1XEF6, A0A2K2AD76, A0A2K2B3E2, A0A3N7F3N5, A0A3N7FKZ3, B9HIM9_POPTR, B9HX29_POPTR, POPTR_T030600, U5GTV8_POPTR -> Acyl-CoA dehydrogenase, middle domain
A0A2K1WRX5, A0A2K2B3E2, A0A3N7F3N5, B9HIM9_POPTR, POPTR_T030600 -> Acyl-CoA dehydrogenase, middle domain
A0A2K1XEF6, A0A2K2AD76, A0A3N7FKZ3, B9HX29_POPTR, U5GTV8_POPTR -> Acyl-CoA dehydrogenase, middle domain
A0A2K1WXU5, A0A2K2B5U6, A0A3N7G2Q2, B9GKQ4_POPTR, B9GMG4_POPTR, B9HC23_POPTR, B9N038_POPTR, U5GSR3_POPTR -> Thiolase, and hydroxymethylglutaryl-CoA synthase activity
A0A2K1Y4W0, A0A2K1YIA9, A0A2K2BJU8, A9P9J1_POPTR, B9GYG1_POPTR -> Mixed, incl. Ribosomal protein L34, and Ribosomal protein/NADH dehydrogenase domain
